RNA polymerase II transcription termination pathway
Chlorocebus sabaeus, Rat Genome Database Pathway Ontology annotations

Termination of transcription is important for partitioning the genome and maintaining adequate expression of neighboring genes.

Identifier: PW:0001332
Parent terms: part of RNA polymerase II transcription pathway
Evidence codes: ISO sequence orthology

Genes annotated directly (18):
- CLP1 (cleavage factor polyribonucleotide kinase subunit 1): ISO PMID:21957020
- CPSF1 (cleavage and polyadenylation specific factor 1): ISO PMID:21957020
- CPSF2 (cleavage and polyadenylation specific factor 2): ISO PMID:21957020
- CPSF3 (cleavage and polyadenylation specific factor 3): ISO PMID:21957020
- CPSF4 (cleavage and polyadenylation specific factor 4): ISO PMID:21957020
- CPSF6 (cleavage and polyadenylation specific factor 6): ISO PMID:21957020
- CPSF7 (cleavage and polyadenylation specific factor 7): ISO PMID:21957020
- CSTF1 (cleavage stimulation factor subunit 1): ISO PMID:21957020
- CSTF2 (cleavage stimulation factor subunit 2): ISO PMID:21957020
- CSTF2T (cleavage stimulation factor subunit 2 tau variant): ISO PMID:21957020
- CSTF3 (cleavage stimulation factor subunit 3): ISO PMID:21957020
- DXO (decapping exoribonuclease): ISO PMID:21957020
- FIP1L1 (factor interacting with PAPOLA and CPSF1): ISO PMID:21957020
- NUDT21 (nudix hydrolase 21): ISO PMID:21957020
- PCF11 (PCF11 cleavage and polyadenylation factor subunit): ISO PMID:21957020
- SYMPK (symplekin scaffold protein): ISO PMID:21957020
- WDR33 (WD repeat domain 33): ISO PMID:21957020
- XRN2 (5'-3' exoribonuclease 2): ISO PMID:21957020
